Porphyrin and chlorophyll metabolism in Rivularia sp. PCC 7116
Subsystem of KBase model GCF_000316665.1, a genome-scale metabolic model of Rivularia sp. PCC 7116. It holds 45 reactions and 49 genes.
The model file names no subsystems; reactions are grouped by the subsystem or pathway that their identifiers have in BiGG, VMH, KEGG or MetaCyc, so a group may be only a fragment of its pathway.

1. Uroporphyrinogen I carboxy-lyase (rxn03384_c0), EC 4.1.1.37
   4 H+ + UroporphyrinogenI <-> 4 CO2 + CoproporphyrinogenI  (cytosol)
   Genes: RIV7116_RS28785
   KEGG R04972

2. S-Adenosyl-L-methionine:precorrin-4 C20-methyltransferase (rxn02775_c0), EC 2.1.1.130
   S-Adenosyl-L-methionine + Precorrin 2 <-> S-Adenosyl-homocysteine + H+ + Precorrin 3A  (cytosol)
   Genes: RIV7116_RS18415
   KEGG R03948

3. cobalt-precorrin-4 methyltransferase (rxn04048_c0), EC 2.1.1.133
   S-Adenosyl-L-methionine + Cobalt-precorrin 4 <-> S-Adenosyl-homocysteine + H+ + Cobalt-precorrin 5  (cytosol)
   Genes: RIV7116_RS07380
   KEGG R05810

4. S-adenosyl-L-methionine:precorrin-4 C11 methyltransferase (rxn03514_c0), EC 2.1.1.133
   S-Adenosyl-L-methionine + Precorrin 4 <-> S-Adenosyl-homocysteine + H+ + Precorrin 5  (cytosol)
   Genes: RIV7116_RS07380
   KEGG R05181

5. S-Adenosyl-L-methionine:precorrin-3B C17-methyltransferase (rxn03513_c0), EC 2.1.1.131
   S-Adenosyl-L-methionine + Precorrin 3B <-> S-Adenosyl-homocysteine + 2 H+ + Precorrin 4  (cytosol)
   Genes: RIV7116_RS32585
   KEGG R05180

6. precorrin-3B C17-methyltransferase (rxn04047_c0), EC 2.1.1.131
   S-Adenosyl-L-methionine + Cobalt-precorrin 3 <-> S-Adenosyl-homocysteine + Cobalt-precorrin 4  (cytosol)
   Genes: RIV7116_RS32585
   KEGG R05809

7. S-adenosyl-L-methionine:magnesium-protoporphyrin-IX O-methyltransferase (rxn02959_c0), EC 2.1.1.11
   S-Adenosyl-L-methionine + Mg-protoporphyrin IX <-> S-Adenosyl-homocysteine + Mg-Protoporphyrin IX 13-monomethyl ester  (cytosol)
   Genes: RIV7116_RS18870
   KEGG R04237

8. magnesium-protoporphyrin-IX 13-monomethyl ester,NADPH:oxygen oxidoreductase (hydroxylating) (rxn04152_c0), EC 1.14.13.81
   NADPH + O2 + H+ + Mg-Protoporphyrin IX 13-monomethyl ester <-> H2O + NADP + 13(1)-Hydroxy-Mg-protoporphyrin IX 13-monomethyl ester  (cytosol)
   Genes: RIV7116_RS17425 and RIV7116_RS12185
   KEGG R06265

9. magnesium-protoporphyrin-IX 13-monomethyl ester,NADPH:oxygen oxidoreductase (hydroxylating) (rxn04153_c0), EC 1.14.13.81
   NADPH + O2 + H+ + 13(1)-Hydroxy-Mg-protoporphyrin IX 13-monomethyl ester <-> 2 H2O + NADP + 13(1)-Oxo-Mg-protoporphyrin IX 13-monomethyl ester  (cytosol)
   Genes: RIV7116_RS17425 and RIV7116_RS12185
   KEGG R06266

10. magnesium-protoporphyrin-IX 13-monomethyl ester,NADPH:oxygen oxidoreductase (hydroxylating) (rxn04154_c0), EC 1.14.13.81
   NADPH + O2 + 13(1)-Oxo-Mg-protoporphyrin IX 13-monomethyl ester <-> 2 H2O + NADP + Divinylprotochlorophyllide  (cytosol)
   Genes: RIV7116_RS17425 and RIV7116_RS12185
   KEGG R06267

11. chlorophyllide-a:NADP+ 7,8-oxidoreductase (rxn04162_c0), EC 1.3.1.33
   NADP + Divinyl chlorophyllide a <-> NADPH + H+ + Divinylprotochlorophyllide  (cytosol)
   Genes: RIV7116_RS26930
   KEGG R06286

12. ATP:cob(I)yrinic acid-a,c-diamide Cobeta-adenosyltransferase (rxn03535_c0), EC 2.5.1.17
   ATP + H+ + Cob(I)yrinate diamide <-> Triphosphate + Adenosyl cobyrinate diamide  (cytosol)
   Genes: RIV7116_RS25705 and RIV7116_RS33000 and RIV7116_RS16090
   KEGG R05220

13. ATP:cobinamide Cobeta-adenosyltransferase (rxn05029_c0), EC 2.5.1.17
   ATP + H+ + Cobinamide <-> Triphosphate + Adenosyl cobinamide  (cytosol)
   Genes: RIV7116_RS33000 and RIV7116_RS25705 and RIV7116_RS16090
   KEGG R07268

14. Adenosyl cobinamide kinase (rxn03536_c0), EC 2.7.1.156
   ATP + Adenosyl cobinamide <-> ADP + H+ + Adenosyl cobinamide phosphate  (cytosol)
   Genes: RIV7116_RS26005
   KEGG R05221

15. adenosylcobyric acid:(R)-1-aminopropan-2-yl phosphate ligase (rxn04384_c0), EC 6.3.1.10
   ATP + (R)-1-Aminopropan-2-yl phosphate + Adenosylcobyric acid <-> ADP + Phosphate + H+ + Adenosyl cobinamide phosphate  (cytosol)
   Genes: RIV7116_RS22035
   KEGG R06529

16. Adenosyl cobinamide phosphate guanyltransferase (rxn03537_c0), EC 2.7.7.62
   GTP + Adenosyl cobinamide phosphate <-> PPi + H+ + Adenosylcobinamide-GDP  (cytosol)
   Genes: RIV7116_RS26005
   KEGG R05222

17. Adenosylcobalamin 5'-phosphate synthase (rxn03538_c0), EC 2.7.8.26
   alpha-Ribazole + Adenosylcobinamide-GDP <-> H+ + GMP + Calomide  (cytosol)
   Genes: RIV7116_RS20835
   KEGG R05223

18. rxn04413 (rxn04413_c0), EC 2.7.1.156
   GTP + Adenosyl cobinamide <-> GDP + H+ + Adenosyl cobinamide phosphate  (cytosol)
   Genes: RIV7116_RS26005
   KEGG R06558

19. adenosylcobyric acid:(R)-1-aminopropan-2-ol ligase (ADP-forming) (rxn05054_c0), EC 6.3.1.10
   ATP + 1-Aminopropan-2-ol + Adenosylcobyric acid <-> ADP + Phosphate + H+ + Adenosyl cobinamide  (cytosol)
   Genes: RIV7116_RS22035
   KEGG R07302

20. adenosylcobyric acid synthase (glutamine-hydrolysing) (rxn03540_c0), EC 6.3.5.10
   4 H2O + 4 ATP + 4 L-Glutamine + Adenosyl cobyrinate diamide <-> 4 ADP + 4 Phosphate + 4 L-Glutamate + 4 H+ + Adenosylcobyric acid  (cytosol)
   Genes: RIV7116_RS33305
   KEGG R05225

21. L-Glutamate:tRNA(Glu) ligase (AMP-forming) (rxn06937_c0), EC 6.1.1.17, 6.1.1.24
   ATP + L-Glutamate + tRNA-Glu -> PPi + AMP + H+ + L-Glutamyl-tRNA-Glu  (cytosol)
   Genes: RIV7116_RS16205
   KEGG R05578

22. L-glutamate-semialdehyde: NADP+ oxidoreductase(L-glutamyl-tRNA(Glu)-forming) (rxn06591_c0), EC 1.2.1.70
   NADPH + H+ + L-Glutamyl-tRNA-Glu <-> NADP + L-Glutamate1-semialdehyde + tRNA-Glu  (cytosol)
   Genes: RIV7116_RS07140
   KEGG R04109

23. (S)-4-Amino-5-oxopentanoate 4,5-aminomutase (rxn01629_c0), EC 5.4.3.8
   5-Aminolevulinate <-> L-Glutamate1-semialdehyde  (cytosol)
   Genes: RIV7116_RS01790 and RIV7116_RS25680
   KEGG R02272

24. 5-aminolevulinate hydro-lyase (adding 5-aminolevulinate and cyclizing; porphobilinogen-forming) (rxn00029_c0), EC 4.2.1.24
   2 5-Aminolevulinate -> 2 H2O + H+ + Porphobilinogen  (cytosol)
   Genes: RIV7116_RS10965 and RIV7116_RS07815
   KEGG R00036

25. porphobilinogen:(4-[2-carboxyethyl]-3-[carboxymethyl]pyrrol-2-yl)methyltransferase (hydrolysing) (rxn00060_c0), EC 2.5.1.61, 4.3.1.8
   H2O + 4 Porphobilinogen -> 4 NH3 + Hydroxymethylbilane  (cytosol)
   Genes: RIV7116_RS33420 and RIV7116_RS06395
   KEGG R00084

26. Hydroxymethylbilane hydro-lyase(cyclizing) (rxn02264_c0), EC 4.2.1.75
   Hydroxymethylbilane <-> H2O + UroporphyrinogenIII  (cytosol)
   Genes: RIV7116_RS32385 and RIV7116_RS32380
   KEGG R03165

27. Uroporphyrinogen-III carboxy-lyase (rxn02288_c0), EC 4.1.1.37
   4 H+ + UroporphyrinogenIII <-> 4 CO2 + CoproporphyrinogenIII  (cytosol)
   Genes: RIV7116_RS28785
   KEGG R03197

28. coproporphyrinogen-III:S-adenosyl-L-methionine oxidoreductase(decarboxylating) (rxn04704_c0), EC 1.3.98.3, 1.3.99.22
   2 S-Adenosyl-L-methionine + CoproporphyrinogenIII <-> 2 CO2 + 2 L-Methionine + ProtoporphyrinogenIX + 2 5'-Deoxyadenosine  (cytosol)
   Genes: RIV7116_RS12165
   KEGG R06895

29. Coproporphyrinogen:oxygen oxidoreductase(decarboxylating) (rxn02303_c0), EC 1.3.3.3
   O2 + 2 H+ + CoproporphyrinogenIII <-> 2 H2O + 2 CO2 + ProtoporphyrinogenIX  (cytosol)
   Genes: RIV7116_RS16010 or RIV7116_RS12375
   KEGG R03220

30. Protoporphyrinogen-IX:oxygen oxidoreductase (rxn02304_c0), EC 1.3.3.4
   3 O2 + 2 ProtoporphyrinogenIX -> 6 H2O + 2 Protoporphyrin  (cytosol)
   KEGG R03222

31. Magnesium-protoporphyrin IX chelatase (rxn02733_c0), EC 6.6.1.1
   H2O + ATP + Mg + Protoporphyrin <-> ADP + Phosphate + 3 H+ + Mg-protoporphyrin IX  (cytosol)
   Genes: RIV7116_RS27690 or (RIV7116_RS20475 and RIV7116_RS15360) or RIV7116_RS20145
   KEGG R03877

32. protoheme ferro-lyase (protoporphyrin-forming) (rxn00224_c0), EC 4.99.1.1
   Protoporphyrin + Fe2+ <-> Heme + 2 H+  (cytosol)
   Genes: RIV7116_RS22960 and RIV7116_RS21420
   KEGG R00310

33. protoheme IX farnesyltransferase (rxn08707_c0), EC 2.5.1.-
   H2O + Heme + Farnesyldiphosphate <-> PPi + H+ + hemeO  (cytosol)
   Genes: RIV7116_RS01305
   KEGG R07411

34. L-threonine-O-3-phosphate carboxy-lyase (rxn04385_c0), EC 4.1.1.81
   H+ + L-Threonine phosphate -> CO2 + (R)-1-Aminopropan-2-yl phosphate  (cytosol)
   Genes: RIV7116_RS03300
   KEGG R06530

35. precorrin-8X methylmutase (rxn04052_c0), EC 5.4.1.2, 5.4.99.60
   2 H+ + Cobalt-precorrin 8 <-> Cobyrinate  (cytosol)
   Genes: RIV7116_RS22955 and RIV7116_RS18410 and RIV7116_RS16480
   KEGG R05814

36. Fe(II):oxygen oxidoreductase (rxn00056_c0), EC 1.16.3.1
   O2 + 4 H+ + 4 Fe2+ <-> 2 H2O + 4 fe3  (cytosol)
   Genes: RIV7116_RS19845 and RIV7116_RS03415
   KEGG R00078

37. Nicotinate-nucleotide:dimethylbenzimidazole phospho-D-ribosyltransferase (rxn02897_c0), EC 2.4.2.21
   Nicotinate ribonucleotide + Dimethylbenzimidazole <-> H+ + Niacin + alpha-Ribazole 5'-phosphate  (cytosol)
   Genes: RIV7116_RS05515
   KEGG R04148

38. alpha-ribazole 5-phosphate phosphatase (rxn03150_c0), EC 3.1.3.73
   H2O + alpha-Ribazole 5'-phosphate -> Phosphate + alpha-Ribazole  (cytosol)
   Genes: RIV7116_RS16240
   KEGG R04594

39. Precorrin 8X 11,12-methylmutase (rxn03512_c0), EC 5.4.1.2, 5.4.99.61
   3 H+ + Precorrin 8 <-> Hydrogenobyrinate  (cytosol)
   Genes: RIV7116_RS22955 and RIV7116_RS18410 and RIV7116_RS16480
   KEGG R05177

40. S-Adenosyl-L-methionine:uroporphyrin-III C-methyltransferase (rxn02774_c0), EC 1.3.1.76
   NAD + Precorrin 2 -> NADH + 2 H+ + Sirohydrochlorin  (cytosol)
   KEGG R03947

41. sirohydrochlorin cobalt-lyase (rxn04045_c0), EC 4.99.1.3
   Co2+ + Sirohydrochlorin <-> 2 H+ + Cobalt-precorrin 2  (cytosol)
   Genes: RIV7116_RS13365 and RIV7116_RS15020
   KEGG R05807

42. S-Adenosyl-L-methionine:uroporphyrin-III C-methyltransferase (rxn02056_c0), EC 4.99.1.4
   Sirohydrochlorin + Fe2+ -> 2 H+ + Siroheme  (cytosol)
   KEGG R02864

43. ATP-dependent ferredoxin:protochlorophyllide-a 7,8-oxidoreductase (rxn04160_c0), EC 1.18.-.-, 1.3.7.7
   H2O + ATP + H+ + Protochlorophyllide <-> ADP + Phosphate + Chlorophyllide  (cytosol)
   Genes: RIV7116_RS13035 or RIV7116_RS26060 or RIV7116_RS13045
   KEGG R06282

44. chlorophyllide-a:phytyl-diphosphate phytyltransferase (rxn04161_c0), EC 2.5.1.62
   H+ + Chlorophyllide + Phytyl diphosphate <-> PPi + Chlorophyll a  (cytosol)
   Genes: RIV7116_RS28600
   KEGG R06284

45. Chlorophyllide-a:NADP+ 7,8-oxidoreductase (rxn02716_c0), EC 1.3.1.33
   NADP + Chlorophyllide <-> NADPH + H+ + Protochlorophyllide  (cytosol)
   Genes: RIV7116_RS26930
   KEGG R03845

Genes: RIV7116_RS27690, RIV7116_RS20475, RIV7116_RS15360, RIV7116_RS20145, RIV7116_RS28785, RIV7116_RS13035, RIV7116_RS26060, RIV7116_RS13045, RIV7116_RS07380, RIV7116_RS22035, RIV7116_RS18415, RIV7116_RS33420, RIV7116_RS06395, RIV7116_RS32385, RIV7116_RS32380, RIV7116_RS25705, RIV7116_RS33000, RIV7116_RS16090, RIV7116_RS28600, RIV7116_RS16205, RIV7116_RS10965, RIV7116_RS07815, RIV7116_RS03300, RIV7116_RS26005, RIV7116_RS01790, RIV7116_RS25680, RIV7116_RS33305, RIV7116_RS26930, RIV7116_RS22955, RIV7116_RS18410, RIV7116_RS16480, RIV7116_RS17425, RIV7116_RS12185, RIV7116_RS12165, RIV7116_RS01305, RIV7116_RS13365, RIV7116_RS15020, RIV7116_RS16240, RIV7116_RS16010, RIV7116_RS12375, RIV7116_RS20835, RIV7116_RS32585, RIV7116_RS19845, RIV7116_RS03415, RIV7116_RS05515, RIV7116_RS07140, RIV7116_RS22960, RIV7116_RS21420, RIV7116_RS18870